# Acylcarnitine 3-oxooctanoylcarnitine (SMP0123410, PW124866)

Organism: Homo sapiens
Category: Metabolite Pathway / Metabolic

## Summary
3-oxooctanoylcarnitine is an acylcarnitine. The general role of acylcarnitines is to transport acyl-groups, organic acids and fatty acids, from the cytoplasm into the mitochondria so that they can be broken down to produce energy. As part of this process, 3-oxooctanoic acid is first transported into the cell via the long-chain fatty acid transport protein 1 (FATP1). Once inside the cell it undergoes a reaction to form an acyl-CoA derivative called 3-oxooctanoyl-CoA. This reaction is facilitated by the long-chain fatty-acid CoA ligase 1 protein, which adds a CoA moiety to appropriate acyl groups. Many acyl-CoA groups will then further react with other zwitterionic compounds such as carnitine (to form acylcarnitines) and amino acids (to form acyl amides). The carnitine needed to form acylcarnitines inside the cell is transported into the cell by the organic cation/carnitine transporter 2. In forming an acylcarnitine derivative, 3-oxooctanoyl-CoA reacts with L-carnitine to form 3-oxooctanoylcarnitine. This reaction is catalyzed by carnitine O-palmitoyltransferase. This enzyme resides in the mitochondrial outer membrane. While this reaction takes place, the 3-oxooctanoylcarnitine is moved into the mitochondrial intermembrane space. Following the reaction, the newly synthesized acylcarnitine is transported into the mitochondrial matrix by a mitochondrial carnitine/acylcarnitine carrier protein found in the mitochondrial inner membrane. Once in the matrix, 3-oxooctanoylcarnitine can react with the carnitine O-palmitoyltransferase 2 enzyme found in the mitochondrial inner membrane to once again form 3-oxooctanoyl-CoA and L-carnitine. 3-oxooctanoyl-CoA then enters into the mitochondrial beta-oxidation pathway to form aceytl-CoA. Acetyl-CoA can go on to enter the TCA cycle, or it can react with L-carnitine to form L-acetylcarnitine in a reaction catalyzed by Carnitine O-acetyltransferase. This reaction can occur in both directions, and L-acetylcarnitine and CoA can react to form acetyl-CoA and L-carnitine in certain circumstances. Finally, acetyl-CoA in the cytosol can be catalyzed by acetyl-CoA carboxylase 1 to form malonyl-CoA, which inhibits the action of carnitine O-palmitoyltransferase 1, thereby preventing 3-oxooctanoylcarnitine from forming and thereby preventing it from being transported into the mitochondria.

## Reactions among these elements
1. Malonyl-CoA => Acetyl-CoA + Carbon dioxide; enzyme: Malonyl-CoA decarboxylase, mitochondrial (MLYCD)
2. Acetyl-CoA + L-Carnitine <=> L-Acetylcarnitine + Coenzyme A; enzyme: Carnitine O-acetyltransferase (CRAT)
3. L-Acetylcarnitine + L-Carnitine => Acetyl-CoA + Coenzyme A; enzyme: Carnitine O-acetyltransferase (CRAT)
4. Acetyl-CoA => Malonyl-CoA; enzyme: Acetyl-CoA carboxylase 1 (ACACA)

## Proteins
Carnitine O-palmitoyltransferase 1, liver isoform (CPT1A, P50416); Long-chain fatty acid transport protein 1 (SLC27A1, Q6PCB7); Mitochondrial carnitine/acylcarnitine carrier protein (SLC25A20, O43772); Long-chain-fatty-acid--CoA ligase 1 (ACSL1, P33121); Acetyl-CoA carboxylase 1 (ACACA, Q13085); Malonyl-CoA decarboxylase, mitochondrial (MLYCD, O95822); Carnitine O-palmitoyltransferase 2, mitochondrial (CPT2, P23786); Carnitine O-acetyltransferase (CRAT, P43155); Transporter

## Genes in the diagram
SLC22A5

## Compounds and other labels in the diagram
3-Oxooctanoic acid; 3-Oxooctanoyl-CoA; Acetyl-CoA; Adenosine monophosphate; Adenosine triphosphate; Biotin; Carbon dioxide; Coenzyme A; Fatty Acids; L-Acetylcarnitine; L-Carnitine; Magnesium; Malonyl-CoA; Manganese; Pyrophosphate

## References
PMID 1607358, PMID 8584017, PMID 14702039, PMID 12189492, PMID 7892212